Target: Mapkapk2
Organism: Rattus norvegicus (translated from human by orthology)
Identifier: A0A8I5Y100

Regulation collected from pathway and interaction resources:
1. A6JJR8 activates Mapkapk2 [ACSN, BEL-Large-Corpus, BioGRID, CA1, Cui2007, ELM, HINT, HPRD, HPRD-phos, InnateDB, IntAct, KEGG, KEGG-MEDICUS, Lit-BM-17, Macrophage, PhosphoNetworks, PhosphoPoint, PhosphoSite, RLIMS-P, Reactome, SIGNOR, SPIKE, SignaLink3, Wang, dbPTM, iPTMnet, phosphoELM; PMID 11274345, 12738796, 15187187, 18039929, 17395714, 7592979, 7923353, 23047924, 25255283, 10581204, 10922375, 11042204, 17255097, 21675959, 25852190, 26496610, 32649858, 32707033, 33961781, 34686655, 35271311, 18669648, 8846784, 9768359, 21988832, 25241761, 16456544, 23455922, 23602568, 26186194, 17906627, 14499342, 27898710, 15629715, 11551945, 18988627, 21071413, 23331499, 9922370]
2. Mapkapk2 acts on Mapkapk2 [BioGRID, HINT, HPRD, InnateDB, Lit-BM-17, PhosphoSite, iPTMnet, phosphoELM; PMID 20057052, 12171911, 12791252, 17449059, 17576063, 18695677, 19919896, 21565500, 21675959, 24316826, 32649858, 8995385, 8846784, 12565831]
3. Mapk1 activates Mapkapk2 [CA1, Cui2007, ELM, HINT, HPRD, Kinexus, Lit-BM-17, PhosphoNetworks, PhosphoSite, SIGNOR, Sparser, Wang, iPTMnet, phosphoELM; PMID 1327754, 7592979, 23047924, 25255283, 12861023, 21675959, 8846784, 15094067, 8995385]
4. Mapk11 acts on Mapkapk2 [ACSN, HINT, Reactome, Wang; PMID 11274345, 12738796, 15187187, 18039929, 33961781, 35271311]
5. Mapk3 (Mitogen-activated protein kinase 3) activates Mapkapk2 [HINT, HPRD, Lit-BM-17, PhosphoSite, SIGNOR, Wang, iPTMnet, phosphoELM; PMID 14499342, 21675959, 17242355, 7592979, 14967450, 23583303]
6. A6JJS2 activates Mapkapk2 [ACSN, Wang; PMID 11274345, 12738796, 15187187, 18039929]
7. Mapk12 (Mitogen-activated protein kinase 12) activates Mapkapk2 [ACSN, Wang; PMID 11274345, 12738796, 15187187, 18039929]
8. Akt1 (RAC-alpha serine/threonine-protein kinase) acts on Mapkapk2 [HINT, HPRD, Lit-BM-17, PhosphoPoint; PMID 11042204, 17510053, 25241761]
9. D4A5V8 acts on Mapkapk2 [HPRD, NetworKIN, PhosphoSite, phosphoELM; PMID 17570479]
10. Eef2k (Eukaryotic elongation factor 2 kinase) acts on Mapkapk2 [HPRD, PhosphoPoint, SIGNOR; PMID 12171600]
11. Mapk8 acts on Mapkapk2 [HPRD, NetworKIN, PhosphoSite, phosphoELM; PMID 17570479]
12. Ppp2ca (Serine/threonine-protein phosphatase 2A catalytic subunit alpha isoform) acts on Mapkapk2 [DEPOD; PMID 1327754]
13. Ppp2cal1 acts on Mapkapk2 [DEPOD; PMID 1327754]
14. Ppp2cb (Serine/threonine-protein phosphatase 2A catalytic subunit beta isoform) acts on Mapkapk2 [DEPOD; PMID 1327754]
15. Signalling regulators without a cited paper, each acts on Mapkapk2: A6KRD4, Mapk15, Mapk6, Mapk7, Nlk, Nlkl1 [HPRD, PhosphoSite, phosphoELM]
16. Signalling regulators without a cited paper, each activates Mapkapk2: Il1a, Tnf [Wang]
17. A0A0G2JSI8 induces transcription of Mapkapk2 [ExTRI, HTRIdb; PMID 23365759, 20610535]